Molybdopterin biosynthesis in Esox lucius

Class: Cofactor biosynthesis. Proteins placed by automatic annotation (unreviewed entries).

Member: molybdopterin synthase (EC 2.8.1.12). Genes: MOS2L (C1BXY0), MOCS2 (A0A3P8ZJR5)
  2 [molybdopterin-synthase sulfur-carrier protein]-C-terminal-Gly-aminoethanethioate + cyclic pyranopterin phosphate + H2O = molybdopterin + 2 [molybdopterin-synthase sulfur-carrier protein]-C-terminal Gly-Gly + 2 H(+) [RHEA:26333]
Member: molybdopterin molybdotransferase (EC 2.10.1.1); molybdopterin adenylyltransferase (EC 2.7.7.75). Genes: ENSELUG00000008144.3 (A0A3P8XRT5), EEF2 (A0A3P8Z7V7)
  adenylyl-molybdopterin + molybdate = Mo-molybdopterin + AMP + H(+) [RHEA:35047]
  molybdopterin + ATP + H(+) = adenylyl-molybdopterin + diphosphate [RHEA:31331]
Member: molybdopterin-synthase adenylyltransferase (EC 2.7.7.80); molybdopterin synthase sulfurtransferase (EC 2.8.1.11). Genes: MOCS3 (A0A3P8X9V3)
  [molybdopterin-synthase sulfur-carrier protein]-C-terminal Gly-Gly + ATP + H(+) = [molybdopterin-synthase sulfur-carrier protein]-C-terminal Gly-Gly-AMP + diphosphate [RHEA:43616]
  [molybdopterin-synthase sulfur-carrier protein]-C-terminal Gly-Gly-AMP + S-sulfanyl-L-cysteinyl-[cysteine desulfurase] + AH2 = [molybdopterin-synthase sulfur-carrier protein]-C-terminal-Gly-aminoethanethioate + L-cysteinyl-[cysteine desulfurase] + A + AMP + 2 H(+) [RHEA:48612]
Member: cyclic pyranopterin monophosphate synthase (EC 4.6.1.17); GTP 3',8-cyclase (EC 4.1.99.22). Genes: MOCS1 (A0A3P8YV36)
  (8S)-3',8-cyclo-7,8-dihydroguanosine 5'-triphosphate = cyclic pyranopterin phosphate + diphosphate [RHEA:49580]
  GTP + AH2 + S-adenosyl-L-methionine = (8S)-3',8-cyclo-7,8-dihydroguanosine 5'-triphosphate + 5'-deoxyadenosine + L-methionine + A + H(+) [RHEA:49576]
Other members. Genes: EEF2 (A0A3P9AP30)
